Glycogen biosynthesis in Corallococcus aberystwythensis

Class: Glycan biosynthesis. Proteins placed by automatic annotation (unreviewed entries).

Member: glucose-1-phosphate adenylyltransferase (EC 2.7.7.27). Genes: glgC (D7W81_28000, A0A3A8Q2D5)
  alpha-D-glucose 1-phosphate + ATP + H(+) = ADP-alpha-D-glucose + diphosphate [RHEA:12120]
Member: starch synthase (EC 2.4.1.21). Genes: glgA (D7W81_12085, A0A3A8QLR4)
  [(1->4)-alpha-D-glucosyl](n) + ADP-alpha-D-glucose = [(1->4)-alpha-D-glucosyl](n+1) + ADP + H(+) [RHEA:18189]
Other members. Genes: glgB (D7W81_16830, A0A3A8Q9Y0)
